3-deoxy-D-manno-octulosonate biosynthesis in Mariprofundus ferrinatatus

Class: Carbohydrate biosynthesis. Proteins placed by automatic annotation (unreviewed entries).

Sub-pathway: 3-deoxy-D-manno-octulosonate from D-ribulose 5-phosphate
Step 2 of 3: 3-deoxy-8-phosphooctulonate synthase (EC 2.5.1.55). Genes: kdsA (Ga0123462_0446, A0A2K8L652)
  D-arabinose 5-phosphate + phosphoenolpyruvate + H2O = 3-deoxy-alpha-D-manno-2-octulosonate-8-phosphate + phosphate [RHEA:14053]
